Glyoxylate cycle in Celeribacter indicus

Class: Carbohydrate metabolism. Proteins placed by automatic annotation (unreviewed entries).

Sub-pathway: (S)-malate from isocitrate
Step 2 of 2: malate synthase (EC 2.3.3.9). Genes: glcB (P73_3464, A0A0B5DYX6)
  glyoxylate + acetyl-CoA + H2O = (S)-malate + CoA + H(+) [RHEA:18181]
